Organism: Trichophyton verrucosum HKI 0517. Proteins placed by automatic annotation (unreviewed entries).

Other members. Genes: TRV_03717 (D4D9C6)

Pathway: L-alanine degradation via transaminase pathway (amino-acid degradation) in Trichophyton verrucosum HKI 0517.
